Chorismate biosynthesis in Extensimonas vulgaris

Class: Metabolic intermediate biosynthesis. Proteins placed by automatic annotation (unreviewed entries).

Sub-pathway: chorismate from D-erythrose 4-phosphate and phosphoenolpyruvate
Step 1 of 7: 3-deoxy-7-phosphoheptulonate synthase (EC 2.5.1.54). Genes: DFR45_10686 (A0A369ALJ3), DFR45_102199 (A0A369ARE7)
  D-erythrose 4-phosphate + phosphoenolpyruvate + H2O = 7-phospho-2-dehydro-3-deoxy-D-arabino-heptonate + phosphate [RHEA:14717]
Step 2 of 7: 3-dehydroquinate synthase (EC 4.2.3.4). Genes: aroB (DFR45_102225, A0A369AP29)
  7-phospho-2-dehydro-3-deoxy-D-arabino-heptonate = 3-dehydroquinate + phosphate [RHEA:21968]
Step 3 of 7: 3-dehydroquinate dehydratase (EC 4.2.1.10). Genes: aroQ (DFR45_101500, A0A369ARG9)
  3-dehydroquinate = 3-dehydroshikimate + H2O [RHEA:21096]
Step 4 of 7: shikimate dehydrogenase (NADP(+)) (EC 1.1.1.25). Genes: aroE (DFR45_102220, A0A369AR49)
  shikimate + NADP(+) = 3-dehydroshikimate + NADPH + H(+) [RHEA:17737]
Step 5 of 7: shikimate kinase (EC 2.7.1.71). Genes: aroK (DFR45_102226, A0A369ATN4)
  shikimate + ATP = 3-phosphoshikimate + ADP + H(+) [RHEA:13121]
Step 6 of 7: 3-phosphoshikimate 1-carboxyvinyltransferase (EC 2.5.1.19). Genes: aroA (DFR45_10468, A0A369AN05)
  3-phosphoshikimate + phosphoenolpyruvate = 5-O-(1-carboxyvinyl)-3-phosphoshikimate + phosphate [RHEA:21256]
Step 7 of 7: chorismate synthase (EC 4.2.3.5). Genes: aroC (DFR45_10867, A0A369AK92)
  5-O-(1-carboxyvinyl)-3-phosphoshikimate = chorismate + phosphate [RHEA:21020]
